Organism: Homo sapiens
Evidence: text mining, prediction, high-throughput screens or automatic expansion of pathway diagrams; not curated as such by hand

Text-mined or predicted regulation:
1. Transcription factors without a cited paper, each regulates transcription of [this gene product]: AHR, DUX4, MEF2B, SOX10 [ReMap, DoRothEA confidence D]; CTCF, EGR1, FOS, FOXA1, HNF4A, MITF, TFAP2C [PAZAR, DoRothEA confidence D]; SOX2 [ARACNe-GTEx, PAZAR, DoRothEA confidence D]

Target: INSC
Identifier: Q1MX18
Protein name: Protein inscuteable homolog